Organism: Corynebacterium pilosum. Proteins placed by automatic annotation (unreviewed entries).

Member: glucosamine-1-phosphate N-acetyltransferase (EC 2.3.1.157); UDP-N-acetylglucosamine diphosphorylase (EC 2.7.7.23). Genes: glmU (NCTC11862_01874, A0A376CQZ3)
  alpha-D-glucosamine 1-phosphate + acetyl-CoA = N-acetyl-alpha-D-glucosamine 1-phosphate + CoA + H(+) [RHEA:13725]
  N-acetyl-alpha-D-glucosamine 1-phosphate + UTP + H(+) = UDP-N-acetyl-alpha-D-glucosamine + diphosphate [RHEA:13509]

Pathway: LPS lipid A biosynthesis (bacterial outer membrane biogenesis) in Corynebacterium pilosum.
